Path2Models BMID000000142656: Phosphonate and phosphinate metabolism
Organism: Advenella kashmirensis (strain DSM 17095 / LMG 22695 / WT001)
5 reactions and 8 genes.
The model assigns no subsystems; reactions are grouped by the KEGG pathway of their KEGG reaction, so a group may be only a fragment of its pathway. Arrows are two-way because the pipeline did not curate directions.

1. acetyl-CoA:demethylphosphinothricin N-acetyltransferase, EC 2.3.1.-
   H(+) + CoA + N-acetyl demethylphosphinothricin ⇌ acetyl-CoA(4-) + demethyl-phosphinothricin  (intracellular)
   Genes: TKWG_06780

2. RXN0-6732.c, EC 2.7.8.37
   H(+) + methylphosphonate + ATP ⇌ alpha-D-ribose 1-methylphosphonate 5-triphosphate + adenine  (intracellular)
   Genes: TKWG_03945 or TKWG_03950 or TKWG_03955 or TKWG_03975

3. RXN0-6733.c, EC 3.6.1.63
   2 H(+) + diphosphate(3-) + alpha-D-ribose 1-methylphosphonate 5-phosphate ⇌ alpha-D-ribose 1-methylphosphonate 5-triphosphate + H2O  (intracellular)
   Genes: TKWG_03980

4. alpha-D-Ribose 1-methylphosphonate 5-phosphate <=> alpha-D-Ribose-1,2-cyclic-phosphate-5-phosphate + Methane, EC 4.7.1.1
   alpha-D-ribose 1-methylphosphonate 5-phosphate ⇌ kegg_C20440 + methane  (intracellular)
   Genes: TKWG_03960

5. alpha-D-Ribose-1,2-cyclic-phosphate-5-phosphate + H2O <=> D-Ribose 1,5-bisphosphate, EC 3.1.4.55
   kegg_C20440 + H2O ⇌ alpha-D-ribose 1,5-bisphosphate  (intracellular)
   Genes: TKWG_03995

Genes: TKWG_06780, TKWG_03945, TKWG_03950, TKWG_03955, TKWG_03975, TKWG_03980, TKWG_03960, TKWG_03995